A KEGG organism pathway
Organism: Nocardia asteroides (Prokaryotes > Bacteria > Actinomycetota > Nocardia)
Derived from the reference map by orthology, which does not show that the pathway is active here.

## Reactions
- UDP-glucose <=> UDP-glucuronate. UDP-glucose + H2O + 2 NAD+ <=> UDP-glucuronate + 2 NADH + 2 H+ (R00286, EC 1.1.1.22). Catalysed by UDPglucose 6-dehydrogenase: tuaD (NCTC11293_00435).
- D-Glucose 1-phosphate => UDP-glucose. UTP + D-Glucose 1-phosphate <=> Diphosphate + UDP-glucose (R00289, EC 2.7.7.9). Catalysed by UTP--glucose-1-phosphate uridylyltransferase: gtaB_1 (NCTC11293_02832), gtaB_2 (NCTC11293_06331).
- D-Ribulose 5-phosphate <=> D-Xylulose 5-phosphate (R01529, EC 5.1.3.1). Catalysed by ribulose-phosphate 3-epimerase: rpe_1 (NCTC11293_02218), rpe_2 (NCTC11293_04936).
- L-Ribulose 5-phosphate <=> D-Xylulose 5-phosphate (R05850, EC 5.1.3.4). Catalysed by L-ribulose-5-phosphate 4-epimerase: NCTC11293_03658.

Name of this pathway: Pentose and glucuronate interconversions - Nocardia asteroides
KEGG pathway nad00040
Class: Metabolism > Carbohydrate metabolism
